Carbon fixation in photosynthetic organisms - Sulfurihydrogenibium azorense
KEGG pathway saf00710
Organism: Sulfurihydrogenibium azorense (Prokaryotes > Bacteria > Aquificota > Sulfurihydrogenibium)
The steps and any description are KEGG's general ones. This genome's genes are matched to them by orthology.
Class: Metabolism > Energy metabolism

Reductive pentose phosphate cycle (Calvin cycle) (module M00165, partly present)
(1) CO2 + D-Ribulose 1,5-bisphosphate => 3-Phospho-D-glycerate. Reaction R00024. No gene is listed for this step.
(2) 3-Phospho-D-glycerate => 3-Phospho-D-glyceroyl phosphate. ATP + 3-Phospho-D-glycerate <=> ADP + 3-Phospho-D-glyceroyl phosphate (R01512, EC 2.7.2.3). Catalysed by phosphoglycerate kinase: pgk (SULAZ_0482).
(3) 3-Phospho-D-glyceroyl phosphate => D-Glyceraldehyde 3-phosphate. D-Glyceraldehyde 3-phosphate + Orthophosphate + NAD+ <=> 3-Phospho-D-glyceroyl phosphate + NADH + H+ (R01061, EC 1.2.1.12). Catalysed by glyceraldehyde 3-phosphate dehydrogenase (phosphorylating): gap (SULAZ_0209).
(4) D-Glyceraldehyde 3-phosphate <=> Glycerone phosphate (R01015, EC 5.3.1.1). Catalysed by triosephosphate isomerase (TIM): tpiA (SULAZ_1524).
(5) D-Glyceraldehyde 3-phosphate + Glycerone phosphate => D-Fructose 1,6-bisphosphate. D-Fructose 1,6-bisphosphate <=> Glycerone phosphate + D-Glyceraldehyde 3-phosphate (R01068, EC 4.1.2.13). Catalysed by fructose-bisphosphate aldolase, class II: SULAZ_1504.
(6) D-Fructose 1,6-bisphosphate => D-Fructose 6-phosphate. D-Fructose 1,6-bisphosphate + H2O <=> D-Fructose 6-phosphate + Orthophosphate (R00762, EC 3.1.3.11). Catalysed by fructose-1,6-bisphosphatase I: fbp (SULAZ_1502).
(7) D-Fructose 6-phosphate + D-Glyceraldehyde 3-phosphate <=> D-Erythrose 4-phosphate + D-Xylulose 5-phosphate (R01067, EC 2.2.1.1). Catalysed by transketolase: SULAZ_1544, SULAZ_1545.
(8) D-Erythrose 4-phosphate + Glycerone phosphate => Sedoheptulose 1,7-bisphosphate. Sedoheptulose 1,7-bisphosphate <=> Glycerone phosphate + D-Erythrose 4-phosphate (R01829, EC 4.1.2.13). Catalysed by fructose-bisphosphate aldolase, class II: SULAZ_1504.
(9) From the product of step 7: D-Erythrose 4-phosphate + D-Fructose 6-phosphate => Sedoheptulose 7-phosphate + D-Glyceraldehyde 3-phosphate. Sedoheptulose 7-phosphate + D-Glyceraldehyde 3-phosphate <=> D-Erythrose 4-phosphate + D-Fructose 6-phosphate (R08575, EC 2.2.1.2). Catalysed by transaldolase: SULAZ_0768.
(10) From the product of step 8: Sedoheptulose 1,7-bisphosphate => Sedoheptulose 7-phosphate. Reaction R01845. No gene is listed for this step.
(11) Sedoheptulose 7-phosphate + D-Glyceraldehyde 3-phosphate <=> D-Ribose 5-phosphate + D-Xylulose 5-phosphate (R01641, EC 2.2.1.1). Catalysed by transketolase: SULAZ_1544, SULAZ_1545.
(12) D-Ribose 5-phosphate <=> D-Ribulose 5-phosphate (R01056, EC 5.3.1.6). Catalysed by ribose 5-phosphate isomerase B: rpiB (SULAZ_1481).
(13) From the product of step 11: D-Xylulose 5-phosphate => D-Ribulose 5-phosphate. D-Ribulose 5-phosphate <=> D-Xylulose 5-phosphate (R01529, EC 5.1.3.1). Catalysed by ribulose-phosphate 3-epimerase: rpe (SULAZ_1055).
(14) D-Ribulose 5-phosphate => D-Ribulose 1,5-bisphosphate. Reaction R01523. No gene is listed for this step.

Further reactions
  Oxaloacetate => (S)-Malate. (S)-Malate + NAD+ <=> Oxaloacetate + NADH + H+ (R00342, EC 1.1.1.37). Catalysed by malate dehydrogenase: SULAZ_0634.
